A KEGG organism pathway
Organism: Clostridium hylemonae (Prokaryotes > Bacteria > Clostridia > Lachnoclostridium)
Projected from a reference pathway through KEGG orthologs, so not all of it need apply to this organism.

## Reactions
* Acrylamide => Acrylic acid. Acrylic acid + Ammonia <=> Acrylamide + H2O (R05551, EC 3.5.1.4). Catalysed by amidase: CE91St63_10030.
* 2-Phenylacetamide => Phenylacetic acid. 2-Phenylacetamide + H2O <=> Phenylacetic acid + Ammonia (R02540, EC 3.5.1.4). Catalysed by amidase: CE91St63_10030.

This pathway is Styrene degradation - Clostridium hylemonae.
KEGG pathway chyl00643
Class: Metabolism > Xenobiotics biodegradation and metabolism
